LPS core biosynthesis in Pseudomonas syringae pv. tomato str. DC3000

Class: Bacterial outer membrane biogenesis. Proteins placed by automatic annotation (unreviewed entries).

Member: lipid IVA 3-deoxy-D-manno-octulosonic acid transferase (EC 2.4.99.12). Genes: kdtA (PSPTO_4978, Q87VF9)
  lipid IVA (E. coli) + CMP-3-deoxy-beta-D-manno-octulosonate = alpha-Kdo-(2->6)-lipid IVA (E. coli) + CMP + H(+) [RHEA:28066]
Other members. Genes: waaP (PSPTO_5000, Q87VD9)
